# Multisystemic Smooth Muscle Dysfunction Syndrome

Organism: Mus musculus
Source: Rat Genome Database disease ontology annotations
Evidence codes: ISO sequence orthology

Genes annotated directly (1):
- Acta2 (actin alpha 2, smooth muscle, aorta): ISO from OMIM; ISO from ClinVar PMID:15138499

Identifier: DOID:9007900
Synonyms: congenital mydriasis with patent ductus arteriosus, thoracic aortic aneurysm, and vasculopathy; MSMDS; SMDYS; smooth muscle dysfunction syndrome
Parent terms: is a patent ductus arteriosus; is a thoracic aortic aneurysm; is a syndrome; is a Congenital Mydriasis
